# Nucleotide excision repair - Microvirgula aerodenitrificans
KEGG pathway maer03420
Organism: Microvirgula aerodenitrificans (Prokaryotes > Bacteria > Betaproteobacteria > Microvirgula)
Projected from a reference pathway through KEGG orthologs, so not all of it need apply to this organism.
Class: Genetic Information Processing > Replication and repair

Nucleotide excision repair (NER) is a mechanism to recognize and repair bulky DNA damage caused by compounds, environmental carcinogens, and exposure to UV-light. In humans hereditary defects in the NER pathway are linked to at least three diseases: xeroderma pigmentosum (XP), Cockayne syndrome (CS), and trichothiodystrophy (TTD). The repair of damaged DNA involves at least 30 polypeptides within two different sub-pathways of NER known as transcription-coupled repair (TCR-NER) and global genome repair (GGR-NER). TCR refers to the expedited repair of lesions located in the actively transcribed strand of genes by RNA polymerase II (RNAP II). In GGR-NER the first step of damage recognition involves XPC-hHR23B complex together with XPE complex (in prokaryotes, uvrAB complex). The following steps of GGR-NER and TCR-NER are similar.

Genes:
- DAI18_03505: transcription-repair coupling factor [K03723; EC 5.6.2.4]
- DAI18_18410: excinuclease ABC subunit UvrA [K03701]
- DAI18_11365: excinuclease ABC subunit UvrB [K03702]
- uvrC (DAI18_10770): excinuclease ABC subunit UvrC [K03703]
- DAI18_05705: DNA helicase II [K03657; EC 5.6.2.4]
- DAI18_08470: DNA polymerase I [K02335; EC 2.7.7.7]
- ligA (DAI18_02825): DNA ligase [K01972; EC 6.5.1.2]
